L-kynurenine degradation in Pseudorhodoferax soli

Class: Amino-acid degradation. Proteins placed by automatic annotation (unreviewed entries).

Sub-pathway: L-alanine and anthranilate from L-kynurenine
Step 1 of 1: kynureninase (EC 3.7.1.3). Genes: kynU (DES41_101949, A0A368Y7V9)
  3-hydroxy-L-kynurenine + H2O = 3-hydroxyanthranilate + L-alanine + H(+) [RHEA:25143]
  L-kynurenine + H2O = anthranilate + L-alanine + H(+) [RHEA:16813]
